Organism: Palleronia pelagia. Proteins placed by automatic annotation (unreviewed entries).

Member: tRNA (guanine(46)-N(7))-methyltransferase (EC 2.1.1.33). Genes: trmB (SAMN04488011_104246, A0A1H8H071)
  guanosine(46) in tRNA + S-adenosyl-L-methionine = N(7)-methylguanosine(46) in tRNA + S-adenosyl-L-homocysteine [RHEA:42708]

Pathway: N(7)-methylguanine-tRNA biosynthesis (trna modification) in Palleronia pelagia.
